Organism: Triticum aestivum
Source: PlantRegMap (part 1 of 2)

Genes with the motif in their promoter (1300):
TRAES3BF058500010CFD_g, Traes_7DL_B228E9EA8, Traes_7AL_CED16EE7A, Traes_4BS_C74B4B7BA, Traes_7AL_210DE01E9, Traes_2BL_C9F83BF85, Traes_4DL_21C202E37, Traes_7DL_68909D4E5, Traes_5BL_F8E8723B6, Traes_5BL_F33327C47, TRAES3BF036800020CFD_g, Traes_2DS_D5428D609, Traes_2BS_CDE410A7D, Traes_4AL_916C10D30, Traes_6AS_3D31804F8, Traes_1AL_1DF69D6C6, TRAES3BF003500010CFD_TG, Traes_3DL_AD4084371, Traes_2BL_B5658E285, Traes_5BL_6BB66EBFB, Traes_1DS_6BB488343, Traes_7BL_2B9410B83, Traes_2AS_A46CFE188, Traes_2BS_0B11A6B7D, TRAES3BF039300050CFD_NCG,
TRAES3BF076000020CFD_g, Traes_2DS_F48F4CA0F, Traes_2BL_18A640F3B, EPlTAEG00000009382, TRAES3BF010200130CFD_g, Traes_5BS_CED16EE7A, TRAES3BF052700030CFD_g, Traes_6DL_C44F19089, Traes_1DL_202160BCB, Traes_7BL_00EB63C30, Traes_1AL_1538AC680, Traes_6BL_B496B28E5, Traes_1BS_A44C97E0F, Traes_7DL_7475BCD31, EPlTAEG00000003244, TRAES3BF261600020CFD_g, Traes_4DS_EC9D5061D, Traes_1DL_C84BEDC59, Traes_6BL_6D50346C9, Traes_5DL_04CD1FDBC, Traes_3DL_1107B4997, Traes_4AL_1003DC98C, TRAES3BF029300040CFD_g, Traes_3B_8732922B8, Traes_2BS_7F29300C6,
Traes_2DL_3D36A0F0F, Traes_1BS_EABA5126F, Traes_4DS_138E9F824, EPlTAEG00000004517, Traes_6DS_09E50610A, Traes_5DL_C746E1CEC, Traes_2BL_9F90BEAFE, Traes_6BL_102D3B9FB, Traes_5BL_EF07069FC, Traes_2DL_8637B1269, Traes_6BS_CED16EE7A, Traes_6BS_C53202201, Traes_4AL_713055A6B, Traes_6BL_FAC369889, Traes_3AL_89EF640CE, Traes_6BL_A8F70CFA6, Traes_4BL_ABFD362B6, Traes_7DL_E04AFA1CD, Traes_2BL_08787D3B4, Traes_7BS_6D0676F00, TRAES3BF266400050CFD_g, EPlTAEG00000008662, TRAES3BF168200020CFD_g, Traes_6DL_A7FFC6CC3, Traes_5BS_2C2072466,
Traes_6DS_AB8349722, TRAES3BF029100020CFD_g, Traes_5DL_927C284F6, Traes_7BS_3ADBFF16E, Traes_4AS_147020D73, TRAES3BF249800010CFD_g, Traes_2BS_425B98155, EPlTAEG00000008230, Traes_5DL_701598D5F, Traes_5AL_5DE4A0AD9, Traes_6DL_A81DB821C, TRAES3BF280200040CFD_g, Traes_2BS_4351F4CF6, Traes_7AL_127770B38, Traes_1DL_FB0D5284C, Traes_7BS_A2BE4B341, Traes_5DL_05C72D2BB, Traes_6BL_9EF185F05, Traes_2BS_1C78A6D4C, TRAES3BF134600010CFD_g, Traes_5AS_76C9E9E98, Traes_7AL_6FA5A7B0C, EPlTAEG00000005437, Traes_7DS_1B8FEEFE6, Traes_5BL_F61772C99,
Traes_5BL_B6C71B544, EPlTAEG00000001579, Traes_2AL_C8A429FEF, Traes_2BL_7CE11ABB5, Traes_4BL_1625AD8B8, TRAES3BF171700040CFD_g, TRAES3BF077300040CFD_g, Traes_7AL_0CFE6B74B, Traes_1DS_E89ABDAC6, Traes_7AS_001AE9A93, Traes_2AL_36868A902, Traes_6DL_68B5BD881, Traes_5BL_5DA3611761, Traes_1AS_3610062CB, Traes_2BL_0AF92756E, Traes_3AL_EEE2DD2B7, Traes_3AL_7CC29A1BE, EPlTAEG00000006941, Traes_4BS_929E7B27B, Traes_1AL_BAB8043EB1, EPlTAEG00000007949, Traes_6AS_D57E071EE, Traes_5BS_A109FECB1, Traes_2AL_0F6C79FDA, TRAES3BF105800070CFD_g,
Traes_1AL_3CB7070FF, Traes_6AL_C452A7017, EPlTAEG00000004604, Traes_2DS_6BFAA38F7, Traes_3DL_FA28B0DB7, Traes_7AS_B261ECC85, Traes_6DL_565B3D7EC, Traes_7DL_429AF48FB, Traes_4BS_A86213875, Traes_4DS_DEDA1D8A6, TRAES3BF049800100CFD_g, EPlTAEG00000001996, TRAES3BF032600020CFD_g, TRAES3BF157000040CFD_g, TRAES3BF098700010CFD_g, Traes_4DL_1C776B171, Traes_3DS_286DCD7D7, Traes_7DS_878E5175A, Traes_5DL_DEDE5D8D8, Traes_5DL_C8AC411F1, EPlTAEG00000000261, Traes_7AL_00A01920C, Traes_1BL_5355F8FF9, Traes_4BL_979295179, Traes_2BL_1602CDCD2,
Traes_5BL_2A5B86915, TRAES3BF115600080CFD_g, Traes_1AL_9F9DD51FC, Traes_5BL_865C43111, Traes_6AL_6A363ED85, TRAES3BF029700030CFD_g, Traes_5BL_F28DF2986, Traes_5BL_60FC12DA6, Traes_4BS_4A62A155D, Traes_6DL_47AC09404, Traes_1BL_6A87A3D7A, Traes_4BS_2B95BC31D, TRAES3BF110400080CFD_g, Traes_6DL_436C56DBB, EPlTAEG00000003744, Traes_2DS_C6B631387, Traes_4BS_2DE322007, Traes_6AS_73BB49D01, Traes_5DL_003212F7B, Traes_5BL_D7BE0A670, Traes_4DL_3777E2975, Traes_6BS_D9ACD7ABE, Traes_2BS_A3C5F6B38, Traes_2DL_5B051BFD9, EPlTAEG00000005619,
EPlTAEG00000006918, Traes_2DL_185A8A4811, Traes_1DL_D240D3A0D, Traes_5AL_B1B633AE9, EPlTAEG00000004118, Traes_6AL_FFAF30242, EPlTAEG00000002382, TRAES3BF278300030CFD_g, TRAES3BF005300040CFD_g, TRAES3BF010600040CFD_g, Traes_5BS_2E3C6FD91, Traes_7DL_BAD896BB0, Traes_2AL_5B62FAAE0, TRAES3BF074400010CFD_g, Traes_1AS_0A17777BA, Traes_2BL_C843D1851, Traes_5DL_7CD048760, TRAES3BF070800060CFD_g, Traes_7BL_101F07F82, Traes_5DL_DD957BA6D, EPlTAEG00000005536, EPlTAEG00000004346, Traes_7AL_FF5852F09, Traes_1DL_49C4E170C1, Traes_5BL_E11532CC9,
Traes_4BS_05FDB34F4, Traes_5BL_281A4A114, Traes_7AS_B17BC0FC2, Traes_3DS_4ACEB1405, Traes_4BS_2E2CB7DC0, Traes_1BL_613359434, Traes_5BL_52F6718C8, Traes_7BS_E45B4B702, Traes_5BL_B30CB3710, Traes_3AS_18C9DA7C5, Traes_7AS_CED16EE7A, Traes_4AL_CCF365247, Traes_6AL_6E6C380B9, Traes_2AL_3FFBC7FF5, Traes_2AL_C846ABEA3, TRAES3BF008500110CFD_g, EPlTAEG00000009713, TRAES3BF280300010CFD_g, Traes_6AL_E67C19D05, Traes_2DS_D7799B2CD, Traes_5AL_A443E1D0F, Traes_7BS_62A8A6F7E, Traes_4DL_1C83E15D3, TRAES3BF053100110CFD_g, Traes_5BL_57D831CCB,
Traes_2BL_D90DD4454, Traes_1DL_355BCBDD1, Traes_4DL_3D01CCCF7, Traes_1BL_9ABA43727, EPlTAEG00000002828, Traes_2AL_72BADA8B6, Traes_7DL_7EB6DE0EA, Traes_2DS_3FB8B87E2, EPlTAEG00000002406, Traes_4BL_1023F327B, Traes_5BL_B3B7CCF0D, TRAES3BF078500430CFD_g, Traes_4DL_0D0BF450D, EPlTAEG00000000650, Traes_2DL_DAAE7AFAF, Traes_5DL_B316DF4621, TRAES3BF061100140CFD_g, Traes_5DL_38D7997D0, Traes_5DL_D85DBC184, Traes_5BS_AE8F8B4E8, TRAES3BF051000010CFD_g, Traes_7DL_B9EF4FCAD, EPlTAEG00000001248, TRAES3BF000600010CFD_NCG, Traes_6DS_C89CDEA0E,
Traes_7AL_A00A370A4, Traes_5DS_EEC7B4413, TRAES3BF116300010CFD_g, Traes_5BL_1F22A523A, Traes_1AL_3AF581C11, Traes_6AL_C11B22ED8, Traes_2BL_79551C9AC, Traes_2DS_35EE45BA2, Traes_5DL_D14ED05B6, Traes_1AL_2A04C495B, Traes_7AL_4E998FAC1, Traes_5BL_63DA0055E, Traes_2AL_799BA406B, Traes_4BS_D1BBD04EA, Traes_3AL_F899E07C0, Traes_2AL_F03D86A2C, Traes_5DL_5D1620AA5, Traes_6AL_D6BA531C1, Traes_4AS_B0CD74B2A, Traes_1DL_9926BBAE1, Traes_4AS_E7B757DEA, Traes_4DL_496B8485B, Traes_7BL_CED16EE7A, TRAES3BF024100010CFD_g, EPlTAEG00000005533,
Traes_7DL_6293CE644, Traes_6AS_19D6E1A16, Traes_2DS_7074B7F44, Traes_1DL_A0E21D8B9, Traes_5DL_53FB7968A, Traes_6DL_E5346725E, Traes_7AS_F139D99CF, Traes_2DL_6BD0572DF, Traes_2BS_E04AF07BD, Traes_2DL_709C81859, Traes_6AS_34F8549DD, Traes_5BL_47218A29C, EPlTAEG00000000474, Traes_5BS_D0319F099, Traes_5BL_D4C452B20, Traes_5DL_25FA5CCA4, Traes_1BS_416AA448E, Traes_2AL_A7FF82555, TRAES3BF056800050CFD_g, Traes_4DL_80B1FF9AC, Traes_5BS_284F5B4DA, EPlTAEG00000003713, EPlTAEG00000009560, TRAES3BF018800040CFD_g, Traes_2AL_92E9CD7D2,
EPlTAEG00000002813, TRAES3BF273100010CFD_g, Traes_4DL_3E1D8C8A0, TRAES3BF083600010CFD_g, Traes_7AS_32FDD19C8, TRAES3BF046300210CFD_g, Traes_6BL_892957004, Traes_2AL_7166BAD57, Traes_5BL_DF8EC4A24, Traes_7BS_6FF6EB66F, Traes_7AL_CB9B56B89, Traes_1DS_30B45639C, Traes_3B_0B143CBAC, Traes_4AL_E0BD822D2, TRAES3BF007400040CFD_g, TRAES3BF280200020CFD_g, Traes_7AS_6E2202D8C, Traes_2BS_F9F811144, Traes_1AL_3CD7517DD, TRAES3BF054400090CFD_g, Traes_6AL_BB162413C, Traes_7BS_DEE3B21E5, Traes_4DS_A14821FA0, TRAES3BF016200130CFD_g, Traes_3B_2C6DB84FB,
Traes_4BL_8E6854176, Traes_5BS_A21F7BBFC, EPlTAEG00000008303, Traes_5DS_D7D56AC11, Traes_5AL_F1522B81F, Traes_4AL_3216C08CD, Traes_5AS_E2C5A9DF3, Traes_5BL_3CEA3D2B4, Traes_4BS_4BBFCE7DD, Traes_5AS_CED16EE7A, Traes_4AL_F5E83F7BA, Traes_3DL_7875A70BA, EPlTAEG00000003650, Traes_6BL_36233D46E, Traes_4BL_7AF4C0292, Traes_2BL_258EB6122, EPlTAEG00000000206, Traes_6BS_9AB4A7968, Traes_2AL_0AC4D8229, Traes_5BL_BD3EBE983, Traes_4BS_3A7700C4B, Traes_3DS_A83395A8C, Traes_4AL_6EAADC566, Traes_2DS_3D2C53D93, Traes_3DL_A3057429A,
TRAES3BF001500010CFD_g, Traes_4AL_399C228CE, Traes_4AL_E4923ADDD, EPlTAEG00000010110, TRAES3BF067800200CFD_g, Traes_2BL_3851073DE, Traes_2BS_B6E90913E, EPlTAEG00000002708, Traes_2DL_EA93B788F, Traes_6AS_80D939E7C, TRAES3BF279600010CFD_g, Traes_7AL_6667D006B, TRAES3BF092500020CFD_g, Traes_6AL_F53BA3D0C, TRAES3BF099800050CFD_NCG, Traes_5AL_007BA36FB, Traes_2DL_87C49BA7B, Traes_1BL_B4D955976, TRAES3BF104400050CFD_TG, TRAES3BF108300020CFD_g, TRAES3BF003200070CFD_g, Traes_7BL_2A37974B6, Traes_2BL_DE4C02E941, Traes_1DL_81AB2AE99, Traes_3AS_CF868F789,
Traes_1DL_65C193028, Traes_4AL_4437AE84A, Traes_4DL_AA51A43E7, Traes_2DS_FBC3144B1, TRAES3BF038300110CFD_g, Traes_3DL_12C52CDD9, Traes_3AL_7CC0C8632, Traes_4AS_812896652, Traes_6BL_9ACF2DC77, EPlTAEG00000009489, Traes_4BL_52E0F4F0C, Traes_6AL_B8489B461, Traes_4BS_288EDB690, Traes_1DS_B4604B77A, Traes_7AL_EA1DE71E6, Traes_4AL_BA28527F3, Traes_2BL_5919F7A68, Traes_1AS_425FB3C20, Traes_1DL_114E430EB, Traes_6DL_762930872, Traes_7BL_C12DC1916, Traes_2DL_EE2EDAB78, Traes_2BS_B82978D35, Traes_2AS_ABB7A97FA, Traes_2BS_33A33F756,
EPlTAEG00000009079, EPlTAEG00000009327, TRAES3BF063800030CFD_g, EPlTAEG00000002741, Traes_5DS_7FCEC252F, Traes_1BL_2006C6D1E, Traes_4AS_513DFF78C, Traes_5BL_AE9200E0C, TRAES3BF045600080CFD_g, Traes_1AL_A1AAAFE59, Traes_1AL_F1970FAAB, Traes_5BL_C0DB1B524, Traes_1AS_526E9BD2A, Traes_5DL_11F618A4D, Traes_5BL_F38E10447, EPlTAEG00000009239, Traes_1BS_89495BC2F, Traes_5DL_265D8AFA9, Traes_6AL_88B782B2B, Traes_6AL_50861A308, EPlTAEG00000003936, Traes_2BL_B281AA303, Traes_1DL_049336E2A, Traes_2AL_DEDA1D8A6, Traes_2DL_15C4A6FFF,
Traes_1AL_28010F812, Traes_5BL_3A58EE4AD, TRAES3BF005600020CFD_ncg, Traes_5AS_0E0328316, EPlTAEG00000007958, Traes_2AL_84B97586F, Traes_2AL_ACE423C37, Traes_2DL_49BEA85D6, Traes_2AL_C743B8664, TRAES3BF059400030CFD_g, Traes_6BS_AD17D23B1, Traes_1BS_C340BD2D3, Traes_4BS_E3BFD735B, Traes_1BS_CED16EE7A, Traes_4AS_491EF4D7F, Traes_3B_38EDA89A21, Traes_6AL_5940122BE, TRAES3BF089400020CFD_g, Traes_7DL_7B0741318, TRAES3BF010400350CFD_g, Traes_4DL_0A20FE93D, Traes_5BS_EC0763430, Traes_2BL_F44373B20, EPlTAEG00000005614, Traes_7DS_01A0AF589,
Traes_4BL_D9784B20C1, TRAES3BF052500020CFD_ncg, Traes_4BL_6E43FAB08, Traes_6BS_8EC4D2443, Traes_4AL_B35835FEE, Traes_5AL_3D9E58850, Traes_2DS_33EEEAFE1, Traes_6AL_835866EA9, Traes_4DL_0ED84805B, TRAES3BF099200050CFD_g, Traes_5DL_C334D859A, Traes_4DL_96C4D5B17, TRAES3BF019000180CFD_g, TRAES3BF083300010CFD_g, Traes_1BL_49F8F7A44, Traes_7AS_8E7623358, TRAES3BF004700010CFD_g, Traes_2BS_80CC51D52, Traes_7DL_D99ED7064, TRAES3BF099000030CFD_g, Traes_1BL_6571C9DFE, Traes_7AL_D12C48F5D, Traes_5AL_2EDDF65BE, Traes_4BS_D9C942644, Traes_7BS_6B218B832,
Traes_7DS_08C5BD141, EPlTAEG00000004578, Traes_1DS_77D05F27F, Traes_1AL_0753233FD, Traes_6DL_239151DA0, Traes_4AL_C414BCD97, EPlTAEG00000001223, Traes_6DL_C2F558F7E, TRAES3BF044900010CFD_g, Traes_7DL_CED16EE7A, Traes_4DL_FD010545A, Traes_5AS_1098CE9FE, Traes_7AS_C7F8F8BBA, Traes_5AL_076889384, Traes_1DL_0D8E64F49, Traes_6BS_3B777AAC7, Traes_5BL_3367D4BA2, Traes_6DL_E3AEC5E67, Traes_4DL_090DA8078, Traes_1BS_09524DD45, Traes_5DS_F4C284210, Traes_7BL_998EC9F74, Traes_5AS_2743D6D23, Traes_2BS_8FF7A4DD7, Traes_3AS_5D3F28C58,
EPlTAEG00000008407, Traes_6BL_E23879B94, Traes_4AS_DA6AF313C, Traes_7AS_08790F209, Traes_4DS_F565A7C50, Traes_6DL_3BCB83718, Traes_2BS_8ECA7EEB5, TRAES3BF099800060CFD_NCG, Traes_5BL_0D76456BF, Traes_4AL_7DA31D3F3, Traes_7DS_89CFF7AC6, EPlTAEG00000009435, Traes_2BS_183F828FF, TRAES3BF087100010CFD_g, Traes_4DS_FFB60FF11, Traes_3DL_920C6D20E, Traes_4BS_95007B0FF, Traes_3DL_FDC994904, TRAES3BF099900020CFD_g, TRAES3BF116200290CFD_g, Traes_7DL_DBBA5FD6C, Traes_5BL_4FF2C7B94, Traes_7BL_BA8CE30D2, Traes_5AL_DCEF8DEFD, Traes_1BL_7C944E5C2,
Traes_2AL_4D0085951, Traes_6BL_D816BA883, Traes_5BL_90F9AED7A, EPlTAEG00000001832, Traes_2DL_22785C481, Traes_4DL_CED16EE7A, Traes_5AS_DB45AC73C, Traes_2BL_EE07D07E4, Traes_2BL_AD915D89A, Traes_5BL_2B94AACE6, Traes_7DL_9B52FC8C8, TRAES3BF086500130CFD_g, TRAES3BF066100110CFD_g, Traes_6AL_32972632A, Traes_2AS_A3D7B5DD3, TRAES3BF010400370CFD_g, Traes_4DL_EDE04BD04, Traes_5AL_64A3B1812, Traes_3AL_BC81D5BF3, Traes_2BL_5D16D7435, Traes_6BS_BB3268E02, Traes_5DL_DE6A1D908, Traes_2AS_617EE2FA7, Traes_6AL_CDE19196B, Traes_6DS_DDBD7E4E11,
TRAES3BF024700400CFD_g, TRAES3BF151900080CFD_g, EPlTAEG00000003082, Traes_6DL_18E00F8E4, Traes_5BS_31AC7FC5F, Traes_6BL_79812CFC3, Traes_1DS_B75D2A1E3, Traes_1AL_B4CB8A79C, Traes_2BS_7F2C6E45A, Traes_4DL_BC11B1968, Traes_5BL_8E1A52A4F, Traes_2AL_3E4F9254A, Traes_7BL_549B598C7, EPlTAEG00000008305, Traes_5DL_975EC6795, Traes_3B_F182149E6, Traes_5BS_10E30C27E, EPlTAEG00000008142, Traes_6DL_D3EA19F4E, Traes_4BL_D9458F705, Traes_6BL_8ECA4665C, Traes_7BL_8C33E61C9, Traes_3DL_543D05E09, Traes_3DL_727123299, Traes_5BL_990470B16,
TRAES3BF024300220CFD_g, Traes_2BL_B778249D9, Traes_5BL_E654B7341, Traes_2BL_D48D70DDB, Traes_3DL_A4E85E705, Traes_6BL_55445DC2D, Traes_2BL_C80835336, Traes_4BS_1F1DD916C, Traes_5AL_E6F902890, Traes_1BS_8B0BE0C6D, Traes_4AL_7483FB318, Traes_1BS_0A4CE3B63, TRAES3BF024600050CFD_g, Traes_2BL_9212477E8, Traes_2BS_29FB79919, Traes_1BL_12E37FACA, Traes_2BL_F8659E1AC, Traes_4AL_8C925A6A2, Traes_1AL_F17051B69, TRAES3BF261600010CFD_g, Traes_2DS_F1F96F8B9, Traes_2BL_7911433A3, Traes_5DL_D2C797D09, TRAES3BF045500020CFD_g, Traes_4DS_505152971,
Traes_1BS_D837C1ADC, Traes_1BS_0904DDDB6, Traes_6DL_31EE009851, TRAES3BF020200070CFD_g, Traes_4AL_17EE784F9, Traes_7BL_1ED33FA5D, Traes_5DL_15F753E51, Traes_5AS_AE3DD00CB, Traes_7DS_E82F0FAE3, Traes_4BS_6BF4D4096, Traes_4DS_EF6A259FC, Traes_4AL_C30406196, Traes_2BL_FC2924B96, Traes_5BL_33C4FE16E, Traes_2BL_047344CB6, Traes_7DS_397385597, Traes_1BS_E9A9CB13C, Traes_1BS_304571EEC, Traes_1AL_FCD002830, Traes_5DL_3B7589BD0, Traes_2BL_29976CB3E, Traes_1AL_791D3B325, TRAES3BF045500290CFD_g, Traes_2BL_F647AD1DE, Traes_2AL_A06D9899D,
Traes_1AL_ADABECC24, Traes_4AS_D83CE355A, TRAES3BF037800050CFD_g, TRAES3BF012100030CFD_g, Traes_4AS_86F1F1FDA, Traes_2DL_64803388A, Traes_4BL_2EC596132, Traes_2AL_FB92D7385, Traes_7AS_E3CB2A81A, Traes_5BL_BC02222A4, Traes_3AL_D41A15BCA, Traes_2DS_9825B7EB1, Traes_2DL_2D3C40C9A, Traes_2BL_4EFAF9CA7, Traes_1BL_D05C467A6, Traes_1AL_A670FC1B3, EPlTAEG00000006374, Traes_4AS_8E594F267, EPlTAEG00000000556, Traes_2AL_E7B360A43, Traes_1BL_A0644DA53, Traes_5BS_5584A8520, Traes_3AL_231D9596A, Traes_2AL_2A42FC052, Traes_4AL_90736C93B

Regulon: TRAES3BF091700010CFD_g targets
